Pentose phosphate pathway in Melghirimyces thermohalophilus DSM 45514
Subsystem of EMBL GEMs Melghirimyces thermohalophilus DSM 45514, a genome-scale metabolic model of Melghirimyces thermohalophilus DSM 45514. It holds 9 reactions and 10 genes.
The model file names no subsystems; reactions are grouped by the subsystem or pathway that their identifiers have in BiGG, VMH, KEGG or MetaCyc, so a group may be only a fragment of its pathway.

1. 2-dehydro-3-deoxy-phosphogluconate aldolase (EDA), EC 4.1.2.55
   2-Dehydro-3-deoxy-D-gluconate 6-phosphate -> Glyceraldehyde 3-phosphate + Pyruvate  (cytosol)
   Genes: WP_091570482.1 or WP_091572925.1

2. Transaldolase (TALA), EC 2.2.1.2
   Glyceraldehyde 3-phosphate + Sedoheptulose 7-phosphate <-> D-Erythrose 4-phosphate + D-Fructose 6-phosphate  (cytosol)
   Genes: WP_091569584.1

3. Transketolase (TKT2), EC 2.2.1.1
   D-Erythrose 4-phosphate + D-Xylulose 5-phosphate <-> D-Fructose 6-phosphate + Glyceraldehyde 3-phosphate  (cytosol)
   Genes: WP_091572353.1

4. Transketolase (TKT1), EC 2.2.1.1
   Alpha-D-Ribose 5-phosphate + D-Xylulose 5-phosphate <-> Glyceraldehyde 3-phosphate + Sedoheptulose 7-phosphate  (cytosol)
   Genes: WP_091572353.1

5. Glucose 6-phosphate dehydrogenase (G6PDH2r), EC 1.1.1.49
   D-Glucose 6-phosphate + NADP+ <-> 6-phospho-D-glucono-1,5-lactone + H+ + NADPH  (cytosol)
   Genes: WP_091572497.1

6. Glucose 6 phosphate isomerase (G6PI), EC 5.3.1.9
   D-Glucose 6-phosphate <-> Beta D glucose 6 phosphate  (cytosol)
   Genes: WP_091565689.1

7. Phosphogluconate dehydrogenase (GND), EC 1.1.1.44
   6-Phospho-D-gluconate + NADP+ -> CO2 + NADPH + D-Ribulose 5-phosphate  (cytosol)
   Genes: WP_091566891.1 or WP_091569338.1

8. Ribulose 5-phosphate 3-epimerase (RPE), EC 5.1.3.1
   D-Ribulose 5-phosphate <-> D-Xylulose 5-phosphate  (cytosol)
   Genes: WP_091570606.1

9. Ribose-5-phosphate isomerase (RPI), EC 5.3.1.6
   Alpha-D-Ribose 5-phosphate <-> D-Ribulose 5-phosphate  (cytosol)
   Genes: WP_091569629.1